Rnps1
Organism: Rattus norvegicus (translated from human by orthology)
Evidence: text mining, prediction, high-throughput screens or automatic expansion of pathway diagrams; not curated as such by hand
Identifier: Q6AYK1
Protein name: RNA-binding protein with serine-rich domain 1

Text-mined or predicted regulation:
- Gsk3b acts on Rnps1 [NetworKIN; PMID 17570479]
- Transcription factors without a cited paper, each regulates transcription of Rnps1: E2f4 [ARACNe-GTEx, ENCODE-proximal, PAZAR, DoRothEA confidence D]; Egr1, Ets1, Foxp1, Hnf4a, Tfap2c [PAZAR, DoRothEA confidence D]; Myc [ENCODE-proximal]; Smad5 [ReMap, DoRothEA confidence D]; Zfp263 [ARACNe-GTEx, PAZAR, DoRothEA confidence D]
- Phosphorylation at Ser35 by Csnk2a1 [PhosphoNetworks]
- Phosphorylation at Ser155 by Gsk3b [KEA; PMID 17570479]